Ribosome biogenesis in eukaryotes - Physeter macrocephalus (sperm whale)
KEGG pathway pcad03008
Organism: Physeter macrocephalus (sperm whale) (Eukaryotes > Animals > Mammals > Artiodactyla)
Derived from the reference map by orthology, which does not show that the pathway is active here.
Class: Genetic Information Processing > Translation

Genes
POP1 (102991239): ribonucleases P/MRP protein subunit POP1 isoform X1 [K01164; EC 3.1.26.5]
112061980: 5S ribosomal RNA [K01981]
112062660: 5S ribosomal RNA [K01981]
102975161: LOW QUALITY PROTEIN: casein kinase II subunit alpha-like [K03097; EC 2.7.11.1]
CSNK2A1 (102976104): casein kinase II subunit alpha [K03097; EC 2.7.11.1]
CSNK2A2 (102992646): casein kinase II subunit alpha' [K03097; EC 2.7.11.1]
CSNK2B (102976606): casein kinase II subunit beta [K03115]
EIF6 (102974930): LOW QUALITY PROTEIN: eukaryotic translation initiation factor 6 [K03264]
POP5 (102995365): ribonuclease P/MRP protein subunit POP5 [K03537; EC 3.1.26.5]
POP4 (102978501): ribonuclease P protein subunit p29 isoform X1 [K03538; EC 3.1.26.5]
RPP30 (102995305): ribonuclease P protein subunit p30 [K03539; EC 3.1.26.5]
DROSHA (102989424): ribonuclease 3 isoform X1 [K03685; EC 3.1.26.3]
GTPBP4 (102977585): nucleolar GTP-binding protein [K06943]
RIOK1 (102986497): serine/threonine-protein kinase RIO1 isoform X1 [K07178; EC 2.7.11.1]
RIOK2 (102992153): serine/threonine-protein kinase RIO2 [K07179; EC 2.7.11.1]
NMD3 (102984696): 60S ribosomal export protein NMD3 isoform X2 [K07562]
102994170: 60S ribosomal export protein NMD3-like [K07562]
RAN (102985469): GTP-binding nuclear protein Ran isoform X2 [K07936]
RCL1 (102985443): RNA 3'-terminal phosphate cyclase-like protein [K11108]
NHP2 (102980861): H/ACA ribonucleoprotein complex subunit 2 [K11129]
NOP10 (102977624): H/ACA ribonucleoprotein complex subunit 3 [K11130]
102991969: H/ACA ribonucleoprotein complex subunit 3 [K11130]
DKC1 (102975388): H/ACA ribonucleoprotein complex subunit 4 [K11131; EC 5.4.99.-]
NOB1 (102981571): RNA-binding protein NOB1 [K11883]
XRN1 (102983142): 5'-3' exoribonuclease 1 isoform X1 [K12618; EC 3.1.13.-]
XRN2 (102981997): 5'-3' exoribonuclease 2 [K12619; EC 3.1.13.-]
SNU13 (102977483): U4/U6 small nuclear ribonucleoprotein SNU13 [K12845]
129392331: U4/U6 small nuclear ribonucleoprotein SNU13 [K12845]
REXO2 (102992937): oligoribonuclease [K13288; EC 3.1.-.-]
102973772: LOW QUALITY PROTEIN: nuclear RNA export factor 3-like [K14284]
102977204: nuclear RNA export factor 2 [K14284]
NXF1 (102977911): nuclear RNA export factor 1 [K14284]
102986802: nuclear RNA export factor 3-like [K14284]
102994592: LOW QUALITY PROTEIN: nuclear RNA export factor 2-like [K14284]
114484661: LOW QUALITY PROTEIN: nuclear RNA export factor 2-like [K14284]
102976925: NTF2-related export protein 2-like [K14285]
102978168: NTF2-related export protein 2 [K14285]
NXT1 (102996136): NTF2-related export protein 1 [K14285]
112066110: NTF2-related export protein 2-like [K14285]
XPO1 (102982682): exportin-1 [K14290]
NAT10 (102985346): N-acetyltransferase 10 [K14521; EC 2.3.1.-]
RPP38 (102989065): ribonuclease P protein subunit p38 [K14523; EC 3.1.26.5]
RPP25L (102985764): ribonuclease P protein subunit p25-like protein [K14525; EC 3.1.26.5]
RPP25 (102988835): ribonuclease P protein subunit p25 [K14525; EC 3.1.26.5]
POP7 (102974698): ribonuclease P protein subunit p20 [K14527; EC 3.1.26.5]
RPP40 (102996260): LOW QUALITY PROTEIN: ribonuclease P protein subunit p40 [K14530; EC 3.1.26.5]
EFL1 (102974556): ribosome assembly protein 1 [K14536; EC 3.6.5.-]
GNL2 (102988660): nuclear GTP-binding protein [K14537]
GNL3L (102978130): nuclear GTP-binding protein [K14538]
GNL3 (102990929): nuclear GTP-binding protein [K14538]
LSG1 (102989490): large subunit GTPase 1 [K14539; EC 3.6.1.-]
NOL6 (102993789): U3 small nucleolar RNA-associated protein 22 [K14544]
RRP7A (102994566): ribosomal RNA-processing protein 7 [K14545]
WDR43 (102987548): U3 small nucleolar RNA-associated protein 5 [K14546]
UTP4 (102976136): U3 small nucleolar RNA-associated protein 4 [K14548]
UTP15 (102990488): U3 small nucleolar RNA-associated protein 15 [K14549]
HEATR1 (102990873): U3 small nucleolar RNA-associated protein 10 [K14550]
WDR75 (102977534): NET1-associated nuclear protein 1 (U3 small nucleolar RNA-associated protein 17) [K14552]
UTP18 (102979170): U3 small nucleolar RNA-associated protein 18 [K14553]
WDR36 (102983871): U3 small nucleolar RNA-associated protein 21 [K14554]
TBL3 (102988289): U3 small nucleolar RNA-associated protein 13 [K14555]
WDR3 (102994681): U3 small nucleolar RNA-associated protein 12 [K14556]
UTP6 (102973343): U3 small nucleolar RNA-associated protein 6 [K14557]
PWP2 (102973362): periodic tryptophan protein 2 [K14558]
MPHOSPH10 (102981859): U3 small nucleolar RNA-associated protein MPP10 [K14559]
IMP3 (102980209): U3 small nucleolar ribonucleoprotein protein IMP3 [K14560]
IMP4 (102975611): U3 small nucleolar ribonucleoprotein protein IMP4 [K14561]
TCOF1 (102994443): Treacher Collins syndrome protein [K14562]
FBLL1 (102973367): rRNA 2'-O-methyltransferase fibrillarin [K14563; EC 2.1.1.-]
102982254: rRNA 2'-O-methyltransferase fibrillarin [K14563; EC 2.1.1.-]
FBL (102985666): rRNA 2'-O-methyltransferase fibrillarin [K14563; EC 2.1.1.-]
NOP56 (102984754): nucleolar protein 56 [K14564]
NOP58 (102979339): nucleolar protein 58 [K14565]
FCF1 (102976251): U3 small nucleolar RNA-associated protein 24 [K14566]
UTP14A (102992819): U3 small nucleolar RNA-associated protein 14 [K14567]
EMG1 (102987098): ribosomal RNA small subunit methyltransferase NEP1 [K14568; EC 2.1.1.260]
BMS1 (102973153): ribosome biogenesis protein BMS1 [K14569]
REXO5 (102986880): RNA exonuclease [K14570; EC 3.1.-.-]
REXO1 (102995255): RNA exonuclease [K14570; EC 3.1.-.-]
112067366: RNA exonuclease [K14570; EC 3.1.-.-]
114486824: RNA exonuclease [K14570; EC 3.1.-.-]
NVL (102974779): ribosome biogenesis ATPase [K14571]
MDN1 (102974390): midasin [K14572]
RBM28 (102990941): nucleolar protein 4 [K14573]
SBDS (102977473): ribosome maturation protein SDO1 [K14574]
AFG2A (102990022): ribosome biogenesis protein SPATA5 isoform X1 [K14575]
AK6 (102985912): adenylate kinase isoenzyme 6 [K18532; EC 2.7.4.3]
